A KEGG organism pathway
Organism: Thiocapsa sp. M50B4 (Prokaryotes > Bacteria > other Gammaproteobacteria > Thiocapsa)
Derived from the reference map by orthology, which does not show that the pathway is active here.

## Reactions
- 1D-myo-Inositol 3-phosphate => myo-Inositol. 1D-myo-Inositol 3-phosphate + H2O <=> myo-Inositol + Orthophosphate (R01187, EC 3.1.3.25). Catalysed by myo-inositol-1(or 4)-monophosphatase: KFB96_00685, KFB96_20880.
- Inositol 1-phosphate => myo-Inositol. Inositol 1-phosphate + H2O <=> myo-Inositol + Orthophosphate (R01185, EC 3.1.3.25). Catalysed by myo-inositol-1(or 4)-monophosphatase: KFB96_00685, KFB96_20880.
- Glycerone phosphate => D-Glyceraldehyde 3-phosphate. D-Glyceraldehyde 3-phosphate <=> Glycerone phosphate (R01015, EC 5.3.1.1). Catalysed by triosephosphate isomerase (TIM): tpiA (KFB96_25070).
- myo-Inositol 4-phosphate => myo-Inositol. myo-Inositol 4-phosphate + H2O <=> myo-Inositol + Orthophosphate (R01186, EC 3.1.3.25). Catalysed by myo-inositol-1(or 4)-monophosphatase: KFB96_00685, KFB96_20880.

This pathway is Inositol phosphate metabolism - Thiocapsa sp. M50B4.
KEGG pathway thim00562
Class: Metabolism > Carbohydrate metabolism
